Organism: Triticum aestivum
Source: MapMan bin assignment (PLAZA 5.0)

Biosynthesis (3):
- LOC123103578 (isochorismate synthase 2, chloroplastic-like)
- LOC123111778 (isochorismate synthase 2, chloroplastic)
- LOC123121341 (isochorismate synthase 2, chloroplastic)

Perception and signal transduction (10):
LOC123087323, TraesCS7D03G0041900, LOC123062173, LOC123079289, TraesCS4A03G1182600, LOC123077414, LOC123095651, LOC123090612, LOC123068888, LOC123060358

Conjugation and degradation (3):
LOC123185801, LOC123041745, LOC123054098

Transport (2):
- LOC123131880 (protein DETOXIFICATION 46, chloroplastic)
- LOC123135855 (protein DETOXIFICATION 46, chloroplastic-like)

MapMan bin: Phytohormone action > salicylic acid
Identifier: 11.8
Parent bin: Phytohormone action
Child terms with annotated genes: Phytohormone action > salicylic acid > biosynthesis (3); Phytohormone action > salicylic acid > perception and signal transduction (10); Phytohormone action > salicylic acid > conjugation and degradation (3); Phytohormone action > salicylic acid > transport (2)
